# RNA processing > organelle machinery > RNA modification > C-to-U RNA editing > PPR-type RNA editing factor activities > RNA editing factor (OTP72)

Organism: Miscanthus sinensis
Source: MapMan bin assignment (PLAZA 5.0)

Genes assigned to this bin (2):
- Misin06G394100
- Misin07G250500

Identifier: 16.11.3.3.4.26
Parent bin: RNA processing > organelle machinery > RNA modification > C-to-U RNA editing > PPR-type RNA editing factor activities
